Clusters of the STRING functional association network
Organism: Cynara cardunculus var. scolymus
Each line gives the genes, then the name.

Ccrd_004466, Ccrd_014797, Ccrd_012717, Ccrd_009952, Ccrd_004942 -> Respiratory chain complex IV, and Cytochrome b-c1 complex subunit 7
Ccrd_024424, Ccrd_007401, Ccrd_019460, Ccrd_015648, Ccrd_009667 -> Cytochrome-c oxidase activity, and Cytochrome c-like domain superfamily
Ccrd_024686, Ccrd_007833, Ccrd_007319, Ccrd_006731, Ccrd_003751, Ccrd_000730, Ccrd_000112, Ccrd_000046, Ccrd_022708, Ccrd_017411, Ccrd_015910, Ccrd_015484, Ccrd_012806, Ccrd_010255, Ccrd_010119, Ccrd_024894, Ccrd_022415, Ccrd_010237, Ccrd_026086, Ccrd_026751, Ccrd_005312, Ccrd_016982 -> NADH dehydrogenase complex, and UcrQ family
Ccrd_024686, Ccrd_007833, Ccrd_007319, Ccrd_006731, Ccrd_003751, Ccrd_000730, Ccrd_000046, Ccrd_022708, Ccrd_017411, Ccrd_015910, Ccrd_015484, Ccrd_024894, Ccrd_010237, Ccrd_026086, Ccrd_026751, Ccrd_005312, Ccrd_016982 -> NADH dehydrogenase complex, and Gamma carbonic anhydrase-like
Ccrd_007833, Ccrd_003751, Ccrd_022708, Ccrd_017411, Ccrd_015910, Ccrd_015484, Ccrd_010237, Ccrd_026751, Ccrd_005312, Ccrd_016982 -> NADH dehydrogenase complex
Ccrd_003751, Ccrd_022708, Ccrd_017411, Ccrd_015484, Ccrd_016982 -> Mixed, incl. Adrenodoxin, and Gamma carbonic anhydrase-like
Ccrd_007526, Ccrd_006457, Ccrd_013215, Ccrd_008118, Ccrd_009598 -> Mixed, incl. Translation initiation factor IF-1, and Translation initiation factor 3
Ccrd_005225, Ccrd_022184, Ccrd_015335, Ccrd_013802, Ccrd_022838, Ccrd_021455 -> Mitochondrial respiratory chain complex I assembly
Ccrd_026467, Ccrd_025892, Ccrd_025180, Ccrd_025069, Ccrd_024944, Ccrd_008687, Ccrd_007628, Ccrd_005531, Ccrd_004335, Ccrd_003585, Ccrd_002750, Ccrd_002305, Ccrd_001682, Ccrd_000707, Ccrd_000566, Ccrd_000485, Ccrd_023572, Ccrd_023191, Ccrd_023206, Ccrd_021867, Ccrd_021193, Ccrd_021069, Ccrd_020783, Ccrd_020205, Ccrd_019985, Ccrd_019474, Ccrd_018510, Ccrd_017824, Ccrd_017632, Ccrd_017277, Ccrd_016350, Ccrd_015846, Ccrd_015143, Ccrd_014856, Ccrd_014810, Ccrd_014255, Ccrd_013565, Ccrd_012376, Ccrd_010275, Ccrd_010143, Ccrd_025535, Ccrd_025315, Ccrd_008382, Ccrd_004496, Ccrd_023081, Ccrd_022198, Ccrd_023064, Ccrd_017638, Ccrd_017059, Ccrd_014560, Ccrd_025858, Ccrd_008604, Ccrd_007722, Ccrd_000259, Ccrd_021194, Ccrd_020086, Ccrd_016891, Ccrd_013549 -> Proton-transporting ATP synthase complex, catalytic core F(1), and C5HC2 zinc finger
Ccrd_026467, Ccrd_025892, Ccrd_025180, Ccrd_025069, Ccrd_024944, Ccrd_008687, Ccrd_007628, Ccrd_005531, Ccrd_004335, Ccrd_003585, Ccrd_002305, Ccrd_001682, Ccrd_000707, Ccrd_000566, Ccrd_000485, Ccrd_023572, Ccrd_023191, Ccrd_023206, Ccrd_021867, Ccrd_021193, Ccrd_021069, Ccrd_020783, Ccrd_020205, Ccrd_019985, Ccrd_019474, Ccrd_018510, Ccrd_017632, Ccrd_017277, Ccrd_016350, Ccrd_015846, Ccrd_015143, Ccrd_014856, Ccrd_014810, Ccrd_013565, Ccrd_012376, Ccrd_010275, Ccrd_010143, Ccrd_025535, Ccrd_025315, Ccrd_008382, Ccrd_004496, Ccrd_023081, Ccrd_022198, Ccrd_023064, Ccrd_017638, Ccrd_017059, Ccrd_014560, Ccrd_008604, Ccrd_007722, Ccrd_000259, Ccrd_021194, Ccrd_020086, Ccrd_013549 -> Proton-transporting ATP synthase complex, catalytic core F(1)
Ccrd_026467, Ccrd_025892, Ccrd_025180, Ccrd_025069, Ccrd_024944, Ccrd_008687, Ccrd_007628, Ccrd_005531, Ccrd_004335, Ccrd_003585, Ccrd_002305, Ccrd_001682, Ccrd_000707, Ccrd_000566, Ccrd_023572, Ccrd_023191, Ccrd_023206, Ccrd_021867, Ccrd_021193, Ccrd_021069, Ccrd_020783, Ccrd_020205, Ccrd_019985, Ccrd_019474, Ccrd_018510, Ccrd_017632, Ccrd_017277, Ccrd_016350, Ccrd_015846, Ccrd_015143, Ccrd_014856, Ccrd_014810, Ccrd_013565, Ccrd_012376, Ccrd_010275, Ccrd_010143, Ccrd_025535, Ccrd_008382, Ccrd_023081, Ccrd_022198, Ccrd_017638, Ccrd_017059, Ccrd_014560, Ccrd_007722, Ccrd_000259, Ccrd_021194, Ccrd_020086, Ccrd_013549 -> Proton-transporting ATP synthase complex, catalytic core F(1)
Ccrd_026467, Ccrd_025892, Ccrd_025180, Ccrd_008687, Ccrd_007628, Ccrd_005531, Ccrd_003585, Ccrd_002305, Ccrd_001682, Ccrd_000707, Ccrd_000566, Ccrd_023572, Ccrd_023191, Ccrd_023206, Ccrd_021867, Ccrd_021193, Ccrd_021069, Ccrd_020783, Ccrd_020205, Ccrd_019985, Ccrd_019474, Ccrd_018510, Ccrd_017632, Ccrd_017277, Ccrd_015846, Ccrd_015143, Ccrd_014810, Ccrd_013565, Ccrd_012376, Ccrd_010275, Ccrd_010143, Ccrd_025535, Ccrd_008382, Ccrd_023081, Ccrd_022198, Ccrd_017638, Ccrd_017059, Ccrd_014560, Ccrd_007722, Ccrd_000259, Ccrd_021194, Ccrd_020086, Ccrd_013549 -> Proton-transporting ATP synthase complex, catalytic core F(1)
Ccrd_026467, Ccrd_025892, Ccrd_008687, Ccrd_007628, Ccrd_005531, Ccrd_003585, Ccrd_002305, Ccrd_001682, Ccrd_000707, Ccrd_000566, Ccrd_023572, Ccrd_023191, Ccrd_023206, Ccrd_021867, Ccrd_021193, Ccrd_021069, Ccrd_020783, Ccrd_019985, Ccrd_018510, Ccrd_017632, Ccrd_015846, Ccrd_015143, Ccrd_014810, Ccrd_013565, Ccrd_010275, Ccrd_025535, Ccrd_008382, Ccrd_022198, Ccrd_017638, Ccrd_017059, Ccrd_014560, Ccrd_007722, Ccrd_000259, Ccrd_021194, Ccrd_020086, Ccrd_013549 -> Proton-transporting ATP synthase complex, catalytic core F(1)
Ccrd_026467, Ccrd_025892, Ccrd_008687, Ccrd_007628, Ccrd_005531, Ccrd_003585, Ccrd_001682, Ccrd_000707, Ccrd_000566, Ccrd_023191, Ccrd_023206, Ccrd_021867, Ccrd_021193, Ccrd_021069, Ccrd_018510, Ccrd_017632, Ccrd_015846, Ccrd_015143, Ccrd_014810, Ccrd_013565, Ccrd_010275, Ccrd_025535, Ccrd_008382, Ccrd_022198, Ccrd_017638, Ccrd_014560, Ccrd_007722, Ccrd_000259, Ccrd_021194, Ccrd_013549 -> Proton-transporting ATP synthase complex, catalytic core F(1)
Ccrd_025892, Ccrd_008687, Ccrd_007628, Ccrd_005531, Ccrd_001682, Ccrd_000707, Ccrd_000566, Ccrd_021867, Ccrd_021069, Ccrd_018510, Ccrd_017632, Ccrd_015846, Ccrd_013565, Ccrd_025535, Ccrd_017638, Ccrd_000259, Ccrd_021194, Ccrd_013549 -> Mitochondrial proton-transporting ATP synthase complex, catalytic sector F(1), and Proton-transporting ATP synthase, stator stalk
Ccrd_025892, Ccrd_008687, Ccrd_007628, Ccrd_005531, Ccrd_000707, Ccrd_000566, Ccrd_021867, Ccrd_021069, Ccrd_017632, Ccrd_015846, Ccrd_025535, Ccrd_017638, Ccrd_000259 -> Proton-transporting ATP synthase, stator stalk, and ATP synthesis
Ccrd_025892, Ccrd_007628, Ccrd_000566, Ccrd_021867, Ccrd_021069, Ccrd_015846 -> Proton-transporting ATP synthase, stator stalk, and F1F0 ATP synthase subunit C superfamily
Ccrd_003585, Ccrd_023191, Ccrd_023206, Ccrd_021193, Ccrd_015143, Ccrd_014810, Ccrd_010275, Ccrd_008382, Ccrd_022198, Ccrd_014560, Ccrd_007722 -> Proton-transporting ATP synthase complex, catalytic core F(1)
Ccrd_023191, Ccrd_023206, Ccrd_008382, Ccrd_022198, Ccrd_007722 -> ATPase, OSCP/delta subunit, and ATP synthase, F1 complex, gamma subunit conserved site
Ccrd_026247, Ccrd_025222, Ccrd_025163, Ccrd_026122, Ccrd_024239, Ccrd_007985, Ccrd_007636, Ccrd_007620, Ccrd_006140, Ccrd_006032, Ccrd_005445, Ccrd_005052, Ccrd_004747, Ccrd_003036, Ccrd_001929, Ccrd_001787, Ccrd_000971, Ccrd_022759, Ccrd_022599, Ccrd_022318, Ccrd_022142, Ccrd_019701, Ccrd_019407, Ccrd_019176, Ccrd_017643, Ccrd_015859, Ccrd_015653, Ccrd_014770, Ccrd_014057, Ccrd_012692, Ccrd_011887, Ccrd_009278, Ccrd_024301, Ccrd_007670, Ccrd_004019, Ccrd_003031, Ccrd_002579, Ccrd_018462, Ccrd_017197, Ccrd_016720, Ccrd_015125, Ccrd_012495, Ccrd_025223, Ccrd_005650, Ccrd_023350, Ccrd_021970, Ccrd_015520 -> Insulin receptor recycling
Ccrd_026247, Ccrd_025163, Ccrd_024239, Ccrd_007985, Ccrd_007636, Ccrd_007620, Ccrd_006140, Ccrd_006032, Ccrd_005445, Ccrd_005052, Ccrd_004747, Ccrd_003036, Ccrd_001929, Ccrd_001787, Ccrd_022759, Ccrd_022599, Ccrd_022318, Ccrd_022142, Ccrd_019701, Ccrd_019407, Ccrd_019176, Ccrd_017643, Ccrd_015859, Ccrd_015653, Ccrd_014770, Ccrd_012692, Ccrd_011887, Ccrd_009278, Ccrd_024301, Ccrd_007670, Ccrd_004019, Ccrd_003031, Ccrd_002579, Ccrd_018462, Ccrd_017197, Ccrd_016720, Ccrd_015125, Ccrd_012495, Ccrd_005650, Ccrd_023350, Ccrd_021970, Ccrd_015520 -> Insulin receptor recycling
Ccrd_026247, Ccrd_024239, Ccrd_007985, Ccrd_007636, Ccrd_007620, Ccrd_006140, Ccrd_006032, Ccrd_005445, Ccrd_005052, Ccrd_004747, Ccrd_003036, Ccrd_001929, Ccrd_001787, Ccrd_022759, Ccrd_022599, Ccrd_022142, Ccrd_019701, Ccrd_019407, Ccrd_019176, Ccrd_017643, Ccrd_015859, Ccrd_015653, Ccrd_014770, Ccrd_011887, Ccrd_009278, Ccrd_007670, Ccrd_004019, Ccrd_003031, Ccrd_002579, Ccrd_018462, Ccrd_017197, Ccrd_016720, Ccrd_015125, Ccrd_012495, Ccrd_005650, Ccrd_023350, Ccrd_015520 -> Insulin receptor recycling
Ccrd_007985, Ccrd_007636, Ccrd_007620, Ccrd_006032, Ccrd_005445, Ccrd_005052, Ccrd_004747, Ccrd_001929, Ccrd_001787, Ccrd_022759, Ccrd_022599, Ccrd_022142, Ccrd_019701, Ccrd_019407, Ccrd_019176, Ccrd_017643, Ccrd_015859, Ccrd_015653, Ccrd_014770, Ccrd_011887, Ccrd_007670, Ccrd_004019, Ccrd_003031, Ccrd_002579, Ccrd_017197, Ccrd_016720, Ccrd_015125, Ccrd_012495, Ccrd_005650, Ccrd_015520 -> Proton-transporting V-type ATPase complex
Ccrd_007636, Ccrd_007620, Ccrd_006032, Ccrd_005052, Ccrd_004747, Ccrd_001929, Ccrd_001787, Ccrd_022759, Ccrd_022599, Ccrd_022142, Ccrd_019701, Ccrd_019407, Ccrd_019176, Ccrd_017643, Ccrd_015859, Ccrd_015653, Ccrd_007670, Ccrd_004019, Ccrd_003031, Ccrd_017197, Ccrd_016720, Ccrd_015125, Ccrd_012495, Ccrd_005650, Ccrd_015520 -> Proton-transporting V-type ATPase complex
Ccrd_007636, Ccrd_007620, Ccrd_006032, Ccrd_004747, Ccrd_001787, Ccrd_022142, Ccrd_019407, Ccrd_015859, Ccrd_015653, Ccrd_004019, Ccrd_003031, Ccrd_017197, Ccrd_015125, Ccrd_012495, Ccrd_015520 -> Proton-transporting V-type ATPase complex
Ccrd_007636, Ccrd_007620, Ccrd_006032, Ccrd_001787, Ccrd_022142, Ccrd_015859, Ccrd_015653, Ccrd_017197, Ccrd_012495, Ccrd_015520 -> Proton-transporting V-type ATPase, V1 domain, and Proton-transporting V-type ATPase, V0 domain
Ccrd_007620, Ccrd_006032, Ccrd_001787, Ccrd_022142, Ccrd_012495 -> Vacuolar proton-transporting V-type ATPase, V1 domain, and ATP synthase subunit D
Ccrd_005052, Ccrd_001929, Ccrd_022759, Ccrd_022599, Ccrd_019701, Ccrd_019176, Ccrd_017643, Ccrd_007670, Ccrd_016720, Ccrd_005650 -> Proton-transporting V-type ATPase complex
Ccrd_001929, Ccrd_022759, Ccrd_019176, Ccrd_017643, Ccrd_007670 -> V-ATPase proteolipid subunit, and V-ATPase subunit C
Ccrd_008090, Ccrd_007460, Ccrd_012805, Ccrd_025278, Ccrd_019852 -> Inorganic pyrophosphatase, and Mitochondrial ATP synthase g subunit
Ccrd_006217, Ccrd_002018, Ccrd_021747, Ccrd_014230, Ccrd_013631, Ccrd_015734, Ccrd_010711 -> Inorganic pyrophosphatase, and Electron-transferring-flavoprotein dehydrogenase activity
Ccrd_026460, Ccrd_026363, Ccrd_025181, Ccrd_024643, Ccrd_008655, Ccrd_008635, Ccrd_005387, Ccrd_004504, Ccrd_003937, Ccrd_003602, Ccrd_003134, Ccrd_002113, Ccrd_001342, Ccrd_000524, Ccrd_000338, Ccrd_022601, Ccrd_022668, Ccrd_020946, Ccrd_020879, Ccrd_020689, Ccrd_019903, Ccrd_018365, Ccrd_017526, Ccrd_017527, Ccrd_017328, Ccrd_014570, Ccrd_013227, Ccrd_011107, Ccrd_002969, Ccrd_022309, Ccrd_020576, Ccrd_017798, Ccrd_017319, Ccrd_017326, Ccrd_014952, Ccrd_012599, Ccrd_008647, Ccrd_013055 -> Photosystem II
Ccrd_026460, Ccrd_025181, Ccrd_024643, Ccrd_008635, Ccrd_005387, Ccrd_004504, Ccrd_003937, Ccrd_003602, Ccrd_003134, Ccrd_002113, Ccrd_001342, Ccrd_000338, Ccrd_022601, Ccrd_022668, Ccrd_020946, Ccrd_020879, Ccrd_020689, Ccrd_019903, Ccrd_018365, Ccrd_017527, Ccrd_017328, Ccrd_014570, Ccrd_013227, Ccrd_011107, Ccrd_002969, Ccrd_022309, Ccrd_020576, Ccrd_017798, Ccrd_017319, Ccrd_017326, Ccrd_014952, Ccrd_012599, Ccrd_013055 -> Photosystem II
Ccrd_026460, Ccrd_025181, Ccrd_024643, Ccrd_005387, Ccrd_004504, Ccrd_003937, Ccrd_003602, Ccrd_003134, Ccrd_002113, Ccrd_001342, Ccrd_000338, Ccrd_022601, Ccrd_022668, Ccrd_020946, Ccrd_020689, Ccrd_019903, Ccrd_018365, Ccrd_017328, Ccrd_014570, Ccrd_013227, Ccrd_011107, Ccrd_002969, Ccrd_022309, Ccrd_017798, Ccrd_017319, Ccrd_017326, Ccrd_014952, Ccrd_012599 -> Photosystem II
Ccrd_025181, Ccrd_024643, Ccrd_005387, Ccrd_004504, Ccrd_003602, Ccrd_003134, Ccrd_002113, Ccrd_001342, Ccrd_000338, Ccrd_022601, Ccrd_022668, Ccrd_020689, Ccrd_019903, Ccrd_018365, Ccrd_017328, Ccrd_013227, Ccrd_011107, Ccrd_022309, Ccrd_017798, Ccrd_017319, Ccrd_017326, Ccrd_014952, Ccrd_012599 -> Photosystem II
Ccrd_025181, Ccrd_024643, Ccrd_005387, Ccrd_003134, Ccrd_002113, Ccrd_001342, Ccrd_000338, Ccrd_022601, Ccrd_020689, Ccrd_018365, Ccrd_017328, Ccrd_013227, Ccrd_022309, Ccrd_017798, Ccrd_017319, Ccrd_017326, Ccrd_014952, Ccrd_012599 -> Mixed, incl. Oxygen evolving activity, and Photosystem II reaction center
Ccrd_025181, Ccrd_024643, Ccrd_005387, Ccrd_002113, Ccrd_001342, Ccrd_020689, Ccrd_018365, Ccrd_022309, Ccrd_017326, Ccrd_014952 -> Mixed, incl. Photosystem II reaction center, and Photosynthetic reaction centre, L/M
Ccrd_025181, Ccrd_024643, Ccrd_001342, Ccrd_022309, Ccrd_017326 -> Photosystem II reaction center, and Photosynthetic reaction centre, L/M
Ccrd_003457, Ccrd_002163, Ccrd_023840, Ccrd_015334, Ccrd_005020, Ccrd_023049, Ccrd_018436 -> Mixed, incl. Mitochondrial ribosomal subunit S27, and Ribosomal protein L34
Ccrd_005387, Ccrd_002113, Ccrd_020689, Ccrd_018365, Ccrd_014952 -> Mixed, incl. Photosystem II PsbO, manganese-stabilising, and Light-harvesting complex
